MapMan bin: Protein biosynthesis > organelle machinery > translation initiation
Species: Amborella trichopoda
Database: MapMan bin assignment (PLAZA 5.0)
Identifier: 17.7.3
Parent bin: Protein biosynthesis > organelle machinery
Child terms with annotated genes: Protein biosynthesis > organelle machinery > translation initiation > methionyl-tRNA formyltransferase (1); Protein biosynthesis > organelle machinery > translation initiation > initiation factor (IF-2) (2); Protein biosynthesis > organelle machinery > translation initiation > initiation factor (IF-3) (2)

Protein biosynthesis > organelle machinery > translation initiation > methionyl-tRNA formyltransferase (1):
ATR0686G130

Protein biosynthesis > organelle machinery > translation initiation > initiation factor (IF-2) (2):
- ATR1098G041
- ATR0733G058

Protein biosynthesis > organelle machinery > translation initiation > initiation factor (IF-3) (2):
ATR0019G027, ATR0763G134
